Tetrahydrofolate biosynthesis in Enterococcus rivorum

Class: Cofactor biosynthesis. Proteins placed by automatic annotation (unreviewed entries).

Sub-pathway: 2-amino-4-hydroxy-6-hydroxymethyl-7,8-dihydropteridine diphosphate from 7,8-dihydroneopterin triphosphate
Step 3 of 4: dihydroneopterin aldolase (EC 4.1.2.25). Genes: BCR26_01920 (A0A1E5KYT7)
  7,8-dihydroneopterin = 6-hydroxymethyl-7,8-dihydropterin + glycolaldehyde [RHEA:10540]
Step 4 of 4: 2-amino-4-hydroxy-6-hydroxymethyldihydropteridine diphosphokinase (EC 2.7.6.3). Genes: BCR26_01915 (A0A1E5KYT8)
  6-hydroxymethyl-7,8-dihydropterin + ATP = (7,8-dihydropterin-6-yl)methyl diphosphate + AMP + H(+) [RHEA:11412]

Sub-pathway: 7,8-dihydrofolate from 2-amino-4-hydroxy-6-hydroxymethyl-7,8-dihydropteridine diphosphate and 4-aminobenzoate
Step 1 of 2: dihydropteroate synthase (EC 2.5.1.15). Genes: BCR26_01900 (A0A1E5KYZ9)
  (7,8-dihydropterin-6-yl)methyl diphosphate + 4-aminobenzoate = 7,8-dihydropteroate + diphosphate [RHEA:19949]

Sub-pathway: 5,6,7,8-tetrahydrofolate from 7,8-dihydrofolate
Step 1 of 1: dihydrofolate reductase (EC 1.5.1.3). Genes: BCR26_14980 (A0A1E5KVX8)
  (6S)-5,6,7,8-tetrahydrofolate + NADP(+) = 7,8-dihydrofolate + NADPH + H(+) [RHEA:15009]
